L-histidine biosynthesis in Erwinia typographi

Class: Amino-acid biosynthesis. Proteins placed by automatic annotation (unreviewed entries).

Sub-pathway: L-histidine from 5-phospho-alpha-D-ribose 1-diphosphate
Step 1 of 9: ATP phosphoribosyltransferase (EC 2.4.2.17). Genes: hisG (NG99_01585, A0A0A4ADE2)
  1-(5-phospho-beta-D-ribosyl)-ATP + diphosphate = 5-phospho-alpha-D-ribose 1-diphosphate + ATP [RHEA:18473]
Step 3 of 9: phosphoribosyl-AMP cyclohydrolase (EC 3.5.4.19); phosphoribosyl-ATP diphosphatase (EC 3.6.1.31). Genes: hisI (NG99_01550, A0A0A3ZDV7)
  1-(5-phospho-beta-D-ribosyl)-5'-AMP + H2O = 1-(5-phospho-beta-D-ribosyl)-5-[(5-phospho-beta-D-ribosylamino)methylideneamino]imidazole-4-carboxamide [RHEA:20049]
  1-(5-phospho-beta-D-ribosyl)-ATP + H2O = 1-(5-phospho-beta-D-ribosyl)-5'-AMP + diphosphate + H(+) [RHEA:22828]
Step 4 of 9: 1-(5-phosphoribosyl)-5-[(5-phosphoribosylamino)methylideneamino]imidazole-4-carboxamide isomerase (EC 5.3.1.16). Genes: hisA (NG99_01560, A0A0A4ADD7)
  1-(5-phospho-beta-D-ribosyl)-5-[(5-phospho-beta-D-ribosylamino)methylideneamino]imidazole-4-carboxamide = 5-[(5-phospho-1-deoxy-D-ribulos-1-ylimino)methylamino]-1-(5-phospho-beta-D-ribosyl)imidazole-4-carboxamide [RHEA:15469]
Step 5 of 9: imidazole glycerol-phosphate synthase (EC 4.3.2.10). Genes: hisF (NG99_01555, A0A0A3Z9T5)
  5-[(5-phospho-1-deoxy-D-ribulos-1-ylimino)methylamino]-1-(5-phospho-beta-D-ribosyl)imidazole-4-carboxamide + L-glutamine = D-erythro-1-(imidazol-4-yl)glycerol 3-phosphate + 5-amino-1-(5-phospho-beta-D-ribosyl)imidazole-4-carboxamide + L-glutamate + H(+) [RHEA:24793]
Step 5 of 9: imidazole glycerol-phosphate synthase (EC 4.3.2.10); glutaminase (EC 3.5.1.2). Genes: hisH (NG99_01565, A0A0A3ZDG9)
  5-[(5-phospho-1-deoxy-D-ribulos-1-ylimino)methylamino]-1-(5-phospho-beta-D-ribosyl)imidazole-4-carboxamide + L-glutamine = D-erythro-1-(imidazol-4-yl)glycerol 3-phosphate + 5-amino-1-(5-phospho-beta-D-ribosyl)imidazole-4-carboxamide + L-glutamate + H(+) [RHEA:24793]
  L-glutamine + H2O = L-glutamate + NH4(+) [RHEA:15889]
Step 6 of 9: imidazoleglycerol-phosphate dehydratase (EC 4.2.1.19); histidinol-phosphatase (EC 3.1.3.15). Genes: hisB (NG99_01570, A0A0A3ZAD3)
  D-erythro-1-(imidazol-4-yl)glycerol 3-phosphate = 3-(imidazol-4-yl)-2-oxopropyl phosphate + H2O [RHEA:11040]
  L-histidinol phosphate + H2O = L-histidinol + phosphate [RHEA:14465]
Step 7 of 9: histidinol-phosphate transaminase (EC 2.6.1.9). Genes: hisC (NG99_01575, A0A0A3ZDW2)
  L-histidinol phosphate + 2-oxoglutarate = 3-(imidazol-4-yl)-2-oxopropyl phosphate + L-glutamate [RHEA:23744]
Step 9 of 9: histidinol dehydrogenase (EC 1.1.1.23). Genes: NG99_12865 (A0A0A3Z5A6), hisD (NG99_01580, A0A0A3Z9U2)
  L-histidinol + 2 NAD(+) + H2O = L-histidine + 2 NADH + 3 H(+) [RHEA:20641]
